N(7)-methylguanine-tRNA biosynthesis in Sporosarcina newyorkensis

Class: tRNA modification. Proteins placed by automatic annotation (unreviewed entries).

Member: tRNA (guanine(46)-N(7))-methyltransferase (EC 2.1.1.33). Genes: trmB (SAMN04244570_1277, A0A1T4XRQ4)
  guanosine(46) in tRNA + S-adenosyl-L-methionine = N(7)-methylguanosine(46) in tRNA + S-adenosyl-L-homocysteine [RHEA:42708]
